One subsystem of phaeogem Undaria pinnatifida, a genome-scale metabolic model of Undaria pinnatifida: 5 reactions and 9 genes.

1. L-Homocysteine hydrogen-sulfide-lyase (deaminating)
   L-homocysteine + H2O -> hydrogen sulfide + 2-oxobutanoate + ammonium  (cytosol)
   Genes: UNPIN0253CG0040

2. L-Serine hydro-lyase (adding homocysteine)
   L-cysteine + H2O <-> L-serine + hydrogen sulfide  (cytosol)
   Genes: (predicted_P_lacustris_contig1475_3240_1_vs_LG16) or (predicted_Ecto_sp3_F_contig9739_17806_1_vs_LG16) or (predicted_Ecto_sp5_F_contig3247_8371_1_vs_LG16) or (predicted_F_mitchelliae_contig4473_11139_1_vs_LG16)

3. cystathionine gamma-lyase
   L-cysteine + H2O -> pyruvate + hydrogen sulfide + ammonium  (cytosol)
   Genes: (UNPIN0068CG0130) or (UNPIN0139CG0090 and UNPIN1796CG0010) or (UNPIN0008CG0340) or (UNPIN0253CG0040)

4. RXN66-534
   2 L-cysteine -> hydrogen sulfide + lanthionine  (cytosol)
   Genes: (predicted_P_lacustris_contig1475_3240_1_vs_LG16) or (predicted_Ecto_sp3_F_contig9739_17806_1_vs_LG16) or (predicted_Ecto_sp5_F_contig3247_8371_1_vs_LG16) or (predicted_F_mitchelliae_contig4473_11139_1_vs_LG16)

5. RXN66-562
   L-cysteine + L-homocysteine -> L-cystathionine + hydrogen sulfide  (cytosol)
   Genes: (predicted_P_lacustris_contig1475_3240_1_vs_LG16) or (predicted_Ecto_sp3_F_contig9739_17806_1_vs_LG16) or (predicted_Ecto_sp5_F_contig3247_8371_1_vs_LG16) or (predicted_F_mitchelliae_contig4473_11139_1_vs_LG16)

Genes: UNPIN0253CG0040, UNPIN0068CG0130, UNPIN0139CG0090, UNPIN1796CG0010, UNPIN0008CG0340, predicted_P_lacustris_contig1475_3240_1_vs_LG16, predicted_Ecto_sp3_F_contig9739_17806_1_vs_LG16, predicted_Ecto_sp5_F_contig3247_8371_1_vs_LG16, predicted_F_mitchelliae_contig4473_11139_1_vs_LG16

Subsystem: hydrogen sulfide biosynthesis II (mammalian)